Pathway: Propanoate metabolism - Methanococcoides methylutens
KEGG pathway mmet00640
Organism: Methanococcoides methylutens (Prokaryotes > Archaea > Methanobacteriota > Methanococcoides)
Projected from a reference pathway through KEGG orthologs, so not all of it need apply to this organism.
Class: Metabolism > Carbohydrate metabolism

## Reactions
  (Z)-But-2-ene-1,2,3-tricarboxylate <=> (2S,3R)-3-Hydroxybutane-1,2,3-tricarboxylate. (2S,3R)-3-Hydroxybutane-1,2,3-tricarboxylate <=> (Z)-But-2-ene-1,2,3-tricarboxylate + H2O (R04425, EC 4.2.1.99). Catalysed by aconitate hydratase 2 / 2-methylisocitrate dehydratase: MCMEM_1286.
  Propanoyl-CoA <=> Propionyladenylate. Propionyladenylate + CoA <=> AMP + Propanoyl-CoA (R00926, EC 6.2.1.1). Catalysed by acetyl-CoA synthetase: MCMEM_1048, MCMEM_1080, MCMEM_1234, MCMEM_1345, MCMEM_1488.
  Propionyladenylate <=> Propanoate. ATP + Propanoate <=> Diphosphate + Propionyladenylate (R01354, EC 6.2.1.1). Catalysed by acetyl-CoA synthetase: MCMEM_1048, MCMEM_1080, MCMEM_1234, MCMEM_1345, MCMEM_1488.
  Propanoate <=> Propanoyl-CoA. ATP + Propanoate + CoA <=> ADP + Orthophosphate + Propanoyl-CoA (R00920, EC 6.2.1.13). Catalysed by acetate---CoA ligase (ADP-forming): MCMEM_1839.
  Propanoyl-CoA => 2-Oxobutanoate. 2 Oxidized ferredoxin + 2-Oxobutanoate + CoA <=> 2 Reduced ferredoxin + Propanoyl-CoA + CO2 + 2 H+ (R01199, EC 1.2.7.1). Catalysed by pyruvate ferredoxin oxidoreductase alpha subunit: MCMEM_0347, MCMEM_1237; pyruvate ferredoxin oxidoreductase beta subunit: MCMEM_0348, MCMEM_1236; pyruvate ferredoxin oxidoreductase delta subunit: MCMEM_0346; pyruvate ferredoxin oxidoreductase gamma subunit: MCMEM_0345, MCMEM_1238.

## Compounds on the reference map, across all species
Acetyl-CoA; Oxaloacetate; Succinate; Thiamin diphosphate; Malonyl-CoA; Succinyl-CoA; beta-Alanine; Propanoyl-CoA; 2-Oxobutanoate; Glycerone phosphate; Propanoate; (S)-Lactate; 3-Oxopropanoate; (S)-Lactaldehyde; Propanal; Acrylic acid; Methylglyoxal; Propane-1,2-diol; (S)-Methylmalonyl-CoA; Propynoate; Lactoyl-CoA; Propenoyl-CoA; 3-Hydroxypropanoate; (R)-Methylmalonyl-CoA; Methylmalonate; 2-Methylcitrate; beta-Alanyl-CoA; Propanoyl phosphate; (Z)-But-2-ene-1,2,3-tricarboxylate; (2S,3R)-3-Hydroxybutane-1,2,3-tricarboxylate; Hydroxyacetone; 3-Hydroxypropionyl-CoA; Propane-1-ol; Propionyladenylate; 2-Hydroxybutanoic acid; 3-Oxopropionyl-CoA; (S)-Methylmalonate semialdehyde; Enzyme N6-(lipoyl)lysine; Enzyme N6-(dihydrolipoyl)lysine; 2-(alpha-Hydroxypropyl)thiamine diphosphate; Enzyme N6-(S-propyldihydrolipoyl)lysine; 2-Methyl-trans-aconitate

## Related pathways
  Glycolysis / Gluconeogenesis; Citrate cycle (TCA cycle); Glycine, serine and threonine metabolism; Cysteine and methionine metabolism; Valine, leucine and isoleucine degradation; beta-Alanine metabolism; Pyruvate metabolism; C5-Branched dibasic acid metabolism; Pantothenate and CoA biosynthesis
